Exchange with the medium in the metabolic network seed_Seed93061_3 of Staphylococcus aureus (strain NCTC 8325 / PS 47)

- (EX_cpd00067_e): H(+) [extracellular region] <=> H(+) [model boundary]
- (EX_cpd01171_e): galactitol [extracellular region] <=> galactitol [model boundary]
- (EX_cpd00222_e): D-gluconate [extracellular region] <=> D-gluconate [model boundary]
- (EX_cpd00053_e): L-glutamine [extracellular region] <=> L-glutamine [model boundary]
- (EX_cpd00080_e): sn-glycerol 3-phosphate [extracellular region] <=> sn-glycerol 3-phosphate [model boundary]
- (EX_cpd00540_e): glycine betaine [extracellular region] <=> glycine betaine [model boundary]
- (EX_cpd00100_e): glycerol [extracellular region] <=> glycerol [model boundary]
- (EX_cpd00033_e): glycine [extracellular region] <=> glycine [model boundary]
- (EX_cpd00322_e): L-isoleucine [extracellular region] <=> L-isoleucine [model boundary]
- (EX_cpd00205_e): K(+) [extracellular region] <=> K(+) [model boundary]
- (EX_cpd00159_e): (S)-lactate [extracellular region] <=> (S)-lactate [model boundary]
- (EX_cpd00637_e): D-methionine [extracellular region] <=> D-methionine [model boundary]
- (EX_cpd00060_e): L-methionine [extracellular region] <=> L-methionine [model boundary]
- (EX_cpd00254_e): Mg(2+) [extracellular region] <=> Mg(2+) [model boundary]
- (EX_cpd00030_e): Mn(2+) [extracellular region] <=> Mn(2+) [model boundary]
- (EX_cpd11574_e): molybdate [extracellular region] <=> molybdate [model boundary]
- glutaconyl-CoA decarboxylase (EX_cpd00971_e): Na(+) [extracellular region] <=> Na(+) [model boundary]. EC 7.2.4.5
- (EX_cpd00075_e): nitrite [extracellular region] <=> nitrite [model boundary]
- (EX_cpd00013_e): NH4(+) [extracellular region] <=> NH4(+) [model boundary]
- (EX_cpd00244_e): Ni(2+) [extracellular region] <=> Ni(2+) [model boundary]
- (EX_cpd00209_e): nitrate [extracellular region] <=> nitrate [model boundary]
- (EX_cpd00007_e): O2 [extracellular region] <=> O2 [model boundary]
- (EX_cpd00064_e): L-ornithine [extracellular region] <=> L-ornithine [model boundary]
- (EX_cpd00028_e): heme b [extracellular region] <=> heme b [model boundary]
- (EX_cpd00118_e): putrescine [extracellular region] <=> putrescine [model boundary]
- (EX_cpd00220_e): riboflavin [extracellular region] <=> riboflavin [model boundary]
- (EX_cpd00105_e): D-ribose [extracellular region] <=> D-ribose [model boundary]
- (EX_cpd00588_e): D-sorbitol [extracellular region] <=> D-sorbitol [model boundary]
- (EX_cpd00054_e): L-serine [extracellular region] <=> L-serine [model boundary]
- (EX_cpd00048_e): sulfate [extracellular region] <=> sulfate [model boundary]
- (EX_cpd00264_e): spermidine [extracellular region] <=> spermidine [model boundary]
- (EX_cpd00184_e): thymidine [extracellular region] <=> thymidine [model boundary]
- (EX_cpd00156_e): L-valine [extracellular region] <=> L-valine [model boundary]
- (EX_cpd00309_e): xanthine [extracellular region] <=> xanthine [model boundary]
- (EX_cpd00034_e): Zn(2+) [extracellular region] <=> Zn(2+) [model boundary]
- (EX_cpd00224_e): L-arabinose [extracellular region] <=> L-arabinose [model boundary]
- (BIOMASS_EXT/EX_cpd11416_c): biomass [cytoplasm] <=> biomass [model boundary]
- (EX_cpd16062_e): Citrate-Mg [extracellular region] <=> Citrate-Mg [model boundary]
- (EX_cpd11582_e): Ala L Thr L [extracellular region] <=> Ala L Thr L [model boundary]
- (EX_cpd11586_e): Ala L glu L [extracellular region] <=> Ala L glu L [model boundary]
- (EX_cpd11583_e): L-alanyl-L-leucine [extracellular region] <=> L-alanyl-L-leucine [model boundary]
- (EX_cpd01912_e): beta-L-fucose 1-phosphate [extracellular region] <=> beta-L-fucose 1-phosphate [model boundary]
- (EX_cpd11581_e): Gly asn L [extracellular region] <=> Gly asn L [model boundary]
- (EX_cpd11592_e): Gly glu L [extracellular region] <=> Gly glu L [model boundary]
- (EX_cpd11588_e): Gly pro L [extracellular region] <=> Gly pro L [model boundary]
- (EX_cpd11590_e): Met L ala L [extracellular region] <=> Met L ala L [model boundary]
- (EX_cpd11576_e): L methionine R oxide [extracellular region] <=> L methionine R oxide [model boundary]
- (EX_cpd00023_e): L-glutamate [extracellular region] <=> L-glutamate [model boundary]
- (EX_cpd00138_e): D-mannose [extracellular region] <=> D-mannose [model boundary]
- (EX_cpd01914_e): L-methionine S-oxide [extracellular region] <=> L-methionine S-oxide [model boundary]
- (EX_cpd00314_e): D-mannitol [extracellular region] <=> D-mannitol [model boundary]
- (EX_cpd00009_e): phosphate [extracellular region] <=> phosphate [model boundary]
- (EX_cpd00129_e): L-proline [extracellular region] <=> L-proline [model boundary]
- (EX_cpd00076_e): sucrose [extracellular region] <=> sucrose [model boundary]
- (EX_cpd00073_e): urea [extracellular region] <=> urea [model boundary]
- (EX_cpd00305_e): thiamine [extracellular region] <=> thiamine [model boundary]
- (EX_cpd00082_e): D-fructose [extracellular region] <=> D-fructose [model boundary]
- (EX_cpd01242_e): 2-deoxy-D-ribose [extracellular region] <=> 2-deoxy-D-ribose [model boundary]
- (EX_cpd00208_e): alpha-lactose [extracellular region] <=> alpha-lactose [model boundary]
- (EX_cpd01329_e): alpha-maltohexaose [extracellular region] <=> alpha-maltohexaose [model boundary]
- (EX_cpd01262_e): alpha-maltotriose [extracellular region] <=> alpha-maltotriose [model boundary]
- (EX_cpd00794_e): alpha,alpha-trehalose [extracellular region] <=> alpha,alpha-trehalose [model boundary]
- (EX_cpd00249_e): uridine [extracellular region] <=> uridine [model boundary]
- (EX_cpd00492_e): N-acetyl-D-mannosamine [extracellular region] <=> N-acetyl-D-mannosamine [model boundary]
- (EX_cpd00367_e): cytidine [extracellular region] <=> cytidine [model boundary]
- (EX_cpd00226_e): hypoxanthine [extracellular region] <=> hypoxanthine [model boundary]
- (EX_cpd00079_e): D-glucose 6-phosphate [extracellular region] <=> D-glucose 6-phosphate [model boundary]
- (EX_cpd00235_e): alpha-D-mannose 6-phosphate [extracellular region] <=> alpha-D-mannose 6-phosphate [model boundary]
- (EX_cpd04098_e): arsenite [extracellular region] <=> arsenite [model boundary]
- (EX_cpd00276_e): beta-D-glucosamine [extracellular region] <=> beta-D-glucosamine [model boundary]
- (EX_cpd00122_e): N-acetyl-D-glucosamine [extracellular region] <=> N-acetyl-D-glucosamine [model boundary]
- (EX_cpd00130_e): (S)-malate [extracellular region] <=> (S)-malate [model boundary]
- (EX_cpd00092_e): Uracil [extracellular region] <=> Uracil [model boundary]
- (EX_cpd00681_e): unnamed compound MNXM1364761 (id of the beta release) [extracellular region] <=> unnamed compound MNXM1364761 (id of the beta release) [model boundary]
- (EX_cpd03724_e): ferrichrome [extracellular region] <=> ferrichrome [model boundary]
- (EX_cpd00039_e): L-lysine [extracellular region] <=> L-lysine [model boundary]
- (EX_cpd00635_e): Cbl [extracellular region] <=> Cbl [model boundary]
- (EX_cpd00107_e): L-leucine [extracellular region] <=> L-leucine [model boundary]
- (EX_cpd03725_e): Fe(III)dicitrate [extracellular region] <=> Fe(III)dicitrate [model boundary]
- (EX_cpd00179_e): D-maltose [extracellular region] <=> D-maltose [model boundary]
- (EX_cpd00027_e): D-glucose [extracellular region] <=> D-glucose [model boundary]
- (EX_cpd00098_e): choline [extracellular region] <=> choline [model boundary]
- (EX_cpd11597_e): Arsenobetaine [extracellular region] <=> Arsenobetaine [model boundary]
- (EX_cpd11589_e): glycyl-L-aspartate [extracellular region] <=> glycyl-L-aspartate [model boundary]
- (EX_cpd11580_e): glycyl-L-glutamine [extracellular region] <=> glycyl-L-glutamine [model boundary]
- (EX_cpd11591_e): glycyl-L-methionine [extracellular region] <=> glycyl-L-methionine [model boundary]
- (EX_cpd00024_e): 2-oxoglutarate [extracellular region] <=> 2-oxoglutarate [model boundary]
- (EX_cpd00117_e): D-alanine [extracellular region] <=> D-alanine [model boundary]
- (EX_cpd00035_e): L-alanine [extracellular region] <=> L-alanine [model boundary]
- (EX_cpd00051_e): L-arginine [extracellular region] <=> L-arginine [model boundary]
- (EX_cpd01048_e): arsenate [extracellular region] <=> arsenate [model boundary]
- (EX_cpd00104_e): biotin [extracellular region] <=> biotin [model boundary]
- (EX_cpd00063_e): Ca(2+) [extracellular region] <=> Ca(2+) [model boundary]. EC 3.6.3.8
- (EX_cpd01017_e): L-cysteinylglycine [extracellular region] <=> L-cysteinylglycine [model boundary]
- (EX_cpd00137_e): citrate [extracellular region] <=> citrate [model boundary]
- (EX_cpd00099_e): chloride [extracellular region] <=> chloride [model boundary]
- (EX_cpd00011_e): CO2 [extracellular region] <=> CO2 [model boundary]
- (EX_cpd00149_e): Co(2+) [extracellular region] <=> Co(2+) [model boundary]
- (EX_cpd00266_e): (R)-carnitine [extracellular region] <=> (R)-carnitine [model boundary]
- (EX_cpd00058_e): Cu(2+) [extracellular region] <=> Cu(2+) [model boundary]
- (EX_cpd00084_e): L-cysteine [extracellular region] <=> L-cysteine [model boundary]
- (EX_cpd00550_e): D-serine [extracellular region] <=> D-serine [model boundary]
- (EX_cpd00001_e): H2O [extracellular region] <=> H2O [model boundary]
- (EX_cpd10515_e): Fe(2+) [extracellular region] <=> Fe(2+) [model boundary]
- (EX_cpd10516_e): Fe(3+) [extracellular region] <=> Fe(3+) [model boundary]
- (EX_cpd00047_e): formate [extracellular region] <=> formate [model boundary]
- (EX_cpd11585_e): L-alanylglycine [extracellular region] <=> L-alanylglycine [model boundary]
- (EX_cpd11593_e): L-alanyl-L-aspartate [extracellular region] <=> L-alanyl-L-aspartate [model boundary]
- (EX_cpd15605_e): Gly-Phe [extracellular region] <=> Gly-Phe [model boundary]
- (EX_cpd15603_e): Gly-Cys [extracellular region] <=> Gly-Cys [model boundary]
- (EX_cpd15606_e): Gly-Tyr [extracellular region] <=> Gly-Tyr [model boundary]
- (EX_cpd11587_e): L-alanyl-L-glutamine [extracellular region] <=> L-alanyl-L-glutamine [model boundary]
- (EX_cpd03424_e): Vitamin B12 [extracellular region] <=> Vitamin B12 [model boundary]
- (EX_cpd11584_e): L-alanyl-L-histidine [extracellular region] <=> L-alanyl-L-histidine [model boundary]
- (EX_cpd15604_e): glycyl-L-leucine [extracellular region] <=> glycyl-L-leucine [model boundary]
- (EX_cpd00423_e): Vitamin B12r [extracellular region] <=> Vitamin B12r [model boundary]
